# Lipid metabolism > lipid trafficking > endoplasmic reticulum-plastid lipid transfer > TGD lipid importer complex > substrate binding component TGD2

Organism: Triticum turgidum
Source: MapMan bin assignment (PLAZA 5.0)

Genes assigned to this bin (3):
- TRITD5Av1G018420
- TRITD5Bv1G018440
- TRITD7Bv1G099520

Identifier: 5.8.2.2.2
Parent bin: Lipid metabolism > lipid trafficking > endoplasmic reticulum-plastid lipid transfer > TGD lipid importer complex
